Tetrahydrofolate biosynthesis in Schizosaccharomyces octosporus yFS286

Class: Cofactor biosynthesis. Proteins placed by automatic annotation (unreviewed entries).

Sub-pathway: 4-aminobenzoate from chorismate
Step 1 of 2: aminodeoxychorismate synthase (EC 2.6.1.85). Genes: SOCG_01322 (S9RAH0)
  chorismate + L-glutamine = 4-amino-4-deoxychorismate + L-glutamate [RHEA:11672]

Sub-pathway: 7,8-dihydrofolate from 2-amino-4-hydroxy-6-hydroxymethyl-7,8-dihydropteridine diphosphate and 4-aminobenzoate
Step 1 of 2: dihydropteroate synthase (EC 2.5.1.15); 2-amino-4-hydroxy-6-hydroxymethyldihydropteridine diphosphokinase (EC 2.7.6.3); dihydroneopterin aldolase (EC 4.1.2.25). Genes: SOCG_03497 (S9Q2G2)
  (7,8-dihydropterin-6-yl)methyl diphosphate + 4-aminobenzoate = 7,8-dihydropteroate + diphosphate [RHEA:19949]
  6-hydroxymethyl-7,8-dihydropterin + ATP = (7,8-dihydropterin-6-yl)methyl diphosphate + AMP + H(+) [RHEA:11412]
  7,8-dihydroneopterin = 6-hydroxymethyl-7,8-dihydropterin + glycolaldehyde [RHEA:10540]

Not placed at a step:
Other members. Genes: SOCG_04080 (S9PTQ3)
